Organism: Carpinus fangiana
Source: MapMan bin assignment (PLAZA 5.0)

Dodecenoyl-CoA isomerase (2):
Cfa008349, Cfa001504

Dienoyl-CoA isomerase (2):
Cfa009408 Cfa021869

Dienoyl-CoA reductase (2):
Cfa000694, Cfa019401

MapMan bin: Lipid metabolism > lipid degradation > fatty acid degradation > auxiliary degradation activities
Identifier: 5.7.3.5
Parent bin: Lipid metabolism > lipid degradation > fatty acid degradation
Child terms with annotated genes: Lipid metabolism > lipid degradation > fatty acid degradation > auxiliary degradation activities > dodecenoyl-CoA isomerase (2); Lipid metabolism > lipid degradation > fatty acid degradation > auxiliary degradation activities > dienoyl-CoA isomerase (2); Lipid metabolism > lipid degradation > fatty acid degradation > auxiliary degradation activities > dienoyl-CoA reductase (2)
